# Nucleotide excision repair - Desulfurobacterium thermolithotrophum
KEGG pathway dte03420
Organism: Desulfurobacterium thermolithotrophum (Prokaryotes > Bacteria > Aquificota > Desulfurobacterium)
Derived from the reference map by orthology, which does not show that the pathway is active here.
Class: Genetic Information Processing > Replication and repair

Nucleotide excision repair (NER) is a mechanism to recognize and repair bulky DNA damage caused by compounds, environmental carcinogens, and exposure to UV-light. In humans hereditary defects in the NER pathway are linked to at least three diseases: xeroderma pigmentosum (XP), Cockayne syndrome (CS), and trichothiodystrophy (TTD). The repair of damaged DNA involves at least 30 polypeptides within two different sub-pathways of NER known as transcription-coupled repair (TCR-NER) and global genome repair (GGR-NER). TCR refers to the expedited repair of lesions located in the actively transcribed strand of genes by RNA polymerase II (RNAP II). In GGR-NER the first step of damage recognition involves XPC-hHR23B complex together with XPE complex (in prokaryotes, uvrAB complex). The following steps of GGR-NER and TCR-NER are similar.

Genes:
- Dester_0988: transcription-repair coupling factor [K03723; EC 5.6.2.4]
- Dester_1260: UvrABC system protein A [K03701]
- Dester_0680: UvrABC system protein B [K03702]
- Dester_0781: UvrABC system protein C [K03703]
- Dester_0097: UvrD/REP helicase [K03657; EC 5.6.2.4]
- Dester_1522: UvrD/REP helicase [K03657; EC 5.6.2.4]
- Dester_0345: DNA polymerase I [K02335; EC 2.7.7.7]
- Dester_0863: DNA ligase [K01972; EC 6.5.1.2]

Related pathways:
- RNA polymerase
